Organism: Homo sapiens

Predicted complexes listed under this subunit:
- LTF, [this subunit] [hu.MAP3]

Subunit: MUC5AC